Tricarboxylic acid cycle in Marinomonas ushuaiensis DSM 15871

Class: Carbohydrate metabolism. Proteins placed by automatic annotation (unreviewed entries).

Sub-pathway: succinate from succinyl-CoA (ligase route)
Step 1 of 1: succinate--CoA ligase (ADP-forming) (EC 6.2.1.5); succinate--CoA ligase (GDP-forming) (EC 6.2.1.4). Genes: sucC (MUS1_15165, X7E2S2), sucD (MUS1_15170, X7E510)
  succinate + ATP + CoA = succinyl-CoA + ADP + phosphate [RHEA:17661]
  GTP + succinate + CoA = succinyl-CoA + GDP + phosphate [RHEA:22120]

Sub-pathway: fumarate from succinate (eukaryal route)
Step 1 of 1: succinate dehydrogenase (EC 1.3.5.1). Genes: sdhA (MUS1_15140, X7E2R6)
  a quinone + succinate = fumarate + a quinol [RHEA:40523]

Sub-pathway: (S)-malate from fumarate
Step 1 of 1: fumarate hydratase (EC 4.2.1.2). Genes: fumC (MUS1_03915, X7E2U6)
  (S)-malate = fumarate + H2O [RHEA:12460]

Sub-pathway: oxaloacetate from (S)-malate (quinone route)
Step 1 of 1: malate dehydrogenase (quinone) (EC 1.1.5.4). Genes: mqo (MUS1_15085, X7E3W0)
  (S)-malate + a quinone = a quinol + oxaloacetate [RHEA:46012]

Sub-pathway: isocitrate from oxaloacetate
Step 1 of 2: citrate synthase (unknown stereospecificity) (EC 2.3.3.16); citrate (Si)-synthase (EC 2.3.3.1). Genes: gltA (MUS1_15125, X7E2F0)
  oxaloacetate + acetyl-CoA + H2O = citrate + CoA + H(+) [RHEA:16845]
Step 1 of 2: citrate synthase (unknown stereospecificity) (EC 2.3.3.16); citrate (Si)-synthase (EC 2.3.3.1); 2-methylcitrate synthase (EC 2.3.3.5). Genes: MUS1_04295 (X7E4G2)
  oxaloacetate + acetyl-CoA + H2O = citrate + CoA + H(+) [RHEA:16845]
  propanoyl-CoA + oxaloacetate + H2O = (2S,3S)-2-methylcitrate + CoA + H(+) [RHEA:23780]

Not placed at a step:
Other members. Genes: MUS1_15135 (X7E500), MUS1_01390 (X7E8K1)
